MapMan bin: Nucleotide metabolism > pyrimidines > catabolism > dihydropyrimidine dehydrogenase (PYD1)
Species: Elaeis guineensis
Database: MapMan bin assignment (PLAZA 5.0)
Identifier: 6.2.4.3
Parent bin: Nucleotide metabolism > pyrimidines > catabolism

Genes assigned to this bin (2):
- p5.00_sc00420_p0001
- p5.00_sc00004_p0340
